Glycerophospholipid metabolism in Ruegeria sp. (strain TM1040)
Subsystem of Path2Models BMID000000140659, a genome-scale metabolic model of Ruegeria sp. (strain TM1040). It holds 21 reactions and 27 genes.
The model assigns no subsystems; reactions are grouped by the KEGG pathway of their KEGG reaction, so a group may be only a fragment of its pathway. Arrows are two-way because the pipeline did not curate directions.

- H(+) + CMP + 3-sn-phosphatidyl-L-serine <=> a CDP-diacylglycerol + L-serine in the intracellular. CDP-diacylglycerol:L-serine 3-phosphatidyltransferase (EC 2.7.8.8), encoded by TM1040_3085 or MetaCyc_GHCT_3136_MONOMER. KEGG R01800.
- H(+) + a 1,2-diacyl-sn-glycero-3-phosphocholine + CMP <=> a CDP-diacylglycerol + choline in the intracellular. CDP-diacylglycerol:choline O-phosphatidyltransferase (EC 2.7.8.24), encoded by TM1040_2382 or MetaCyc_GHCT_2422_MONOMER. KEGG R05794.
- H(+) + diphosphate(3-) + a CDP-diacylglycerol <=> H(+) + a 1,2-diacylglycerol-3-phosphate + CTP(3-) in the intracellular. CTP:phosphatidate cytidyltransferase (EC 2.7.7.41), encoded by TM1040_1411 or MetaCyc_GHCT_1435_MONOMER. KEGG R01799.
- a 1,2-diacylglycerol-3-phosphate + CoA <=> 1-acyl-sn-glycerol 3-phosphate + acyl-CoA in the intracellular. acyl-CoA:1-acyl-sn-glycerol-3-phosphate 2-O-acyltransferase (EC 2.3.1.51), encoded by TM1040_1209 or TM1040_3500. KEGG R02241.
- CoA + 1-acyl-sn-glycerol 3-phosphate <=> acyl-CoA + sn-glycerol 3-phosphate(2-) in the intracellular. acyl-CoA:sn-glycerol-3-phosphate 1-O-acyltransferase (EC 2.3.1.15), encoded by TM1040_0915 or TM1040_3073 or TM1040_3105 or MetaCyc_GHCT_932_MONOMER or MetaCyc_GHCT_3157_MONOMER. KEGG R00851.
- H2O + sn-glycero-3-phosphoethanolamine zwitterion <=> H(+) + ethanolamine + sn-glycerol 3-phosphate(2-) in the intracellular. sn-Glycero-3-phosphoethanolamine glycerophosphohydrolase (EC 3.1.4.2, 3.1.4.46), encoded by TM1040_0853. KEGG R01470.
- ethanolamine + 3-sn-phosphatidyl-L-serine <=> sn-glycero-3-phosphoethanolamine zwitterion + L-serine in the intracellular. L-1-phosphatidylethanolamine:L-serine phosphatidyltransferase (EC 2.7.8.29), encoded by TM1040_3084. KEGG R07376.
- H2O + 1-acyl-sn-glycero-3-phosphoethanolamine <=> H(+) + sn-glycero-3-phosphoethanolamine zwitterion + fatty acid anion in the intracellular. 1-Acyl-sn-glycero-3-phosphoethanolamine aldehydohydrolase (EC 3.1.1.5), encoded by TM1040_0570. KEGG R03416.
- H2O + 2-acyl-sn-glycero-3-phosphoethanolamine <=> sn-glycero-3-phosphoethanolamine zwitterion + fatty acid anion in the intracellular. L-2-Lysophosphatidylethanolamine aldehydohydrolase (EC 3.1.1.5), encoded by TM1040_0570. KEGG R03417.
- H2O + 2-acylglycerophosphocholine <=> H(+) + L-alpha-glycerophosphocholine + fatty acid anion in the intracellular. R02744 (EC 3.1.1.5), encoded by TM1040_0570. KEGG R02744, R02747.
- H2O + 1-acylglycerophosphocholine <=> L-alpha-glycerophosphocholine + fatty acid anion in the intracellular. 1-Acyl-sn-glycero-3-phosphocholine acylhydrolase (EC 3.1.1.4, 3.1.1.5), encoded by TM1040_0570. KEGG R02746, R07291.
- H2O + L-alpha-glycerophosphocholine <=> H(+) + sn-glycerol 3-phosphate(2-) + choline in the intracellular. sn-Glycero-3-phosphocholine glycerophosphohydrolase (EC 3.1.4.2, 3.1.4.46), encoded by TM1040_0853. KEGG R01030.
- H(+) + NADH(2-) + glycerone phosphate <=> sn-glycerol 3-phosphate(2-) + NAD(+) in the intracellular. sn-Glycerol-3-phosphate:NAD+ 2-oxidoreductase (EC 1.1.1.261, 1.1.1.8, 1.1.1.94), encoded by TM1040_2830. KEGG R00842.
- H(+) + NADPH + glycerone phosphate <=> NADP(+) + sn-glycerol 3-phosphate(2-) in the intracellular. sn-Glycerol-3-phosphate:NADP+ 2-oxidoreductase (EC 1.1.1.261, 1.1.1.94), encoded by TM1040_2830 or MetaCyc_GHCT_2881_MONOMER. KEGG R00844.
- H(+) + sn-glycerol 3-phosphate(2-) + FAD <=> H(+) + FADH2 + glycerone phosphate in the intracellular. sn-Glycerol-3-phosphate:(acceptor) 2-oxidoreductase (EC 1.1.5.3, 1.1.99.5), encoded by TM1040_1192 or TM1040_2206. KEGG R00848.
- H2O + 3-(3-sn-phosphatidyl)-sn-glycerol 1-phosphate <=> sn-glycerol 3-phosphate(2-) + phosphate in the intracellular. Phosphatidylglycerophosphate phosphohydrolase (EC 3.1.3.27), encoded by TM1040_1365 or MetaCyc_GHCT_1389_MONOMER. KEGG R02029.
- H(+) + CMP + 3-(3-sn-phosphatidyl)-sn-glycerol 1-phosphate <=> a CDP-diacylglycerol + sn-glycerol 3-phosphate(2-) in the intracellular. CDP-diacylglycerol:sn-glycerol-3-phosphate 3-phosphatidyltransferase (EC 2.7.8.5), encoded by TM1040_3631 or MetaCyc_GHCT_3702_MONOMER. KEGG R01801.
- H(+) + 3-sn-phosphatidyl-L-serine <=> CO(2) + sn-glycero-3-phosphoethanolamine zwitterion in the intracellular. Phsophatidyl-L-serine carboxy-lyase (EC 4.1.1.65), encoded by TM1040_3084 or MetaCyc_GHCT_3135_MONOMER. KEGG R02055.
- H(+) + S-adenosyl-L-homocysteine + phosphatidyl-N-methylethanolamine <=> S-adenosyl-L-methionine + sn-glycero-3-phosphoethanolamine zwitterion in the intracellular. S-Adenosyl-L-methionine:phosphatidylethanolamine N-methyltransferase (EC 2.1.1.17), encoded by TM1040_3086 or MetaCyc_GHCT_3137_MONOMER. KEGG R02056.
- H(+) + a 1,2-diacyl-sn-glycero-3-phosphocholine + S-adenosyl-L-homocysteine <=> S-adenosyl-L-methionine + phosphatidyl-N,N-dimethylethanolamine in the intracellular. S-Adenosyl-L-methionine:phosphatidyl-N-dimethylethanolamine N-methyltransferase (EC 2.1.1.16, 2.1.1.71), encoded by TM1040_3086 or MetaCyc_GHCT_3137_MONOMER. KEGG R01320.
- H(+) + S-adenosyl-L-homocysteine + phosphatidyl-N,N-dimethylethanolamine <=> S-adenosyl-L-methionine + phosphatidyl-N-methylethanolamine in the intracellular. S-Adenosyl-L-methionine:phosphatidyl-N-methylethanolamine N-methyltransferase (EC 2.1.1.16, 2.1.1.71), encoded by TM1040_3086 or MetaCyc_GHCT_3137_MONOMER. KEGG R03424.